Organism: Kocuria varians. Proteins placed by automatic annotation (unreviewed entries).

Other members. Genes: KVA01_04660 (A0A4Y4CZK1), pmt (CIB50_0001360, A0A7D7L063)

Pathway: protein glycosylation (protein modification) in Kocuria varians.
